Organism: Glycine max
Source: MapMan bin assignment (PLAZA 5.0)

Genes assigned to this bin (2):
- LOC100800374 (chlorophyll a-b binding protein, chloroplastic-like)
- LOC100812066 (photosystem I chlorophyll a/b-binding protein 6, chloroplastic)

MapMan bin: Photosynthesis > photophosphorylation > photosystem I > LHC-I complex > component LHCa6
Identifier: 1.1.4.1.6
Parent bin: Photosynthesis > photophosphorylation > photosystem I > LHC-I complex
